Adenosylcobalamin biosynthesis in Sulfitobacter sabulilitoris

Class: Cofactor biosynthesis. Proteins placed by automatic annotation (unreviewed entries).

Sub-pathway: adenosylcobalamin from cob(II)yrinate a,c-diamide
Step 2 of 7: corrinoid adenosyltransferase (EC 2.5.1.17). Genes: FDT80_12235 (A0A5S3Q812)
  2 cob(II)alamin + reduced [electron-transfer flavoprotein] + 2 ATP = 2 adenosylcob(III)alamin + 2 triphosphate + oxidized [electron-transfer flavoprotein] + 3 H(+) [RHEA:28671]
  2 cob(II)yrinate a,c diamide + reduced [electron-transfer flavoprotein] + 2 ATP = 2 adenosylcob(III)yrinate a,c-diamide + 2 triphosphate + oxidized [electron-transfer flavoprotein] + 3 H(+) [RHEA:11528]

Not placed at a step:
Other members. Genes: FDT80_04515 (A0A5S3PK94)
